# A6J3H1
Organism: Rattus norvegicus (translated from human by orthology)
Identifier: A6J3H1

Regulation collected from pathway and interaction resources:
- Tesk1 (Dual specificity testis-specific protein kinase 1) acts on A6J3H1 [HPRD, Lit-BM-17, PhosphoPoint, SPIKE; PMID 12027893, 17974561, 17145710]
- Raf1 acts on A6J3H1 [BioGRID, HPRD, InnateDB, PhosphoPoint; PMID 12717443]
- A0A0G2JSI8 regulates transcription of A6J3H1 [HTRIdb; PMID 20610535]
- E2f4 regulates transcription of A6J3H1 [HTRIdb; PMID 17531812]
- Hes7 represses transcription of A6J3H1 [ExTRI, NTNU.Curated; PMID 19440349]